A KEGG organism pathway
Organism: Zophobihabitans entericus (Prokaryotes > Bacteria > other Gammaproteobacteria > Zophobihabitans)
The steps and any description are KEGG's general ones. This genome's genes are matched to them by orthology.

[Genes]
- nudC (IPMB12_00080): NAD(+) diphosphatase [K03426; EC 3.6.1.22]
- icd (IPMB12_07860): NADP-dependent isocitrate dehydrogenase [K00031; EC 1.1.1.42]
- IPMB12_10175: catalase [K03781; EC 1.11.1.6]
- IPMB12_01060: superoxide dismutase [Mn] [K04564; EC 1.15.1.1]

The pathway described above: Peroxisome - Zophobihabitans entericus
KEGG pathway orb04146
Class: Cellular Processes > Transport and catabolism
